Organism: Oryza sativa ssp. japonica
Source: MapMan bin assignment (PLAZA 5.0)

Genes assigned to this bin (3):
- LOC4328717 (histone deacetylase 3-like)
- LOC4341387 (histone deacetylase 1-like)
- LOC4345332 (histone deacetylase 6)

MapMan bin: Chromatin organisation > post-translational histone modification > histone deacetylation > HD1 histone deacetylase family > class-I histone deacetylase activities > SNL-HDA19 histone deacetylase complex > deacetylase component HDA19
Identifier: 12.3.2.1.1.2.1
Parent bin: Chromatin organisation > post-translational histone modification > histone deacetylation > HD1 histone deacetylase family > class-I histone deacetylase activities > SNL-HDA19 histone deacetylase complex
